A KEGG organism pathway
Organism: Pseudomonas silesiensis (Prokaryotes > Bacteria > other Gammaproteobacteria > Pseudomonas)
The steps and any description are KEGG's general ones. This genome's genes are matched to them by orthology.

## Reaction sequence 1 (genes listed for only part of it)
1) GTP => Formamidopyrimidine nucleoside triphosphate. GTP + H2O <=> Formamidopyrimidine nucleoside triphosphate (R00428, EC 3.5.4.16). Catalysed by GTP cyclohydrolase IA: PMA3_07845, PMA3_24875.
2) Formamidopyrimidine nucleoside triphosphate => 2,5-Diaminopyrimidine nucleoside triphosphate. Formamidopyrimidine nucleoside triphosphate + H2O <=> 2,5-Diaminopyrimidine nucleoside triphosphate + Formate (R05046, EC 3.5.4.16). Catalysed by GTP cyclohydrolase IA: PMA3_07845, PMA3_24875.
3) 2,5-Diaminopyrimidine nucleoside triphosphate <=> 2,5-Diamino-6-(5'-triphosphoryl-3',4'-trihydroxy-2'-oxopentyl)-amino-4-oxopyrimidine (R05048, EC 3.5.4.16). Catalysed by GTP cyclohydrolase IA: PMA3_07845, PMA3_24875.
4) 2,5-Diamino-6-(5'-triphosphoryl-3',4'-trihydroxy-2'-oxopentyl)-amino-4-oxopyrimidine => 7,8-Dihydroneopterin 3'-triphosphate. 7,8-Dihydroneopterin 3'-triphosphate + H2O <=> 2,5-Diamino-6-(5'-triphosphoryl-3',4'-trihydroxy-2'-oxopentyl)-amino-4-oxopyrimidine (R04639, EC 3.5.4.16). Catalysed by GTP cyclohydrolase IA: PMA3_07845, PMA3_24875.
5) 7,8-Dihydroneopterin 3'-triphosphate => Dihydroneopterin phosphate. Reaction R04638. No gene is listed for this step.
6) Dihydroneopterin phosphate => 7,8-Dihydroneopterin. Reaction R04621. No gene is listed for this step.
- Alternative to steps 5-6: 7,8-Dihydroneopterin 3'-triphosphate => 7,8-Dihydroneopterin. 7,8-Dihydroneopterin 3'-triphosphate + 3 H2O <=> 7,8-Dihydroneopterin + 3 Orthophosphate (R04620, EC 3.1.3.1). Catalysed by alkaline phosphatase D: PMA3_01760.
7) 7,8-Dihydroneopterin => 6-(Hydroxymethyl)-7,8-dihydropterin. 7,8-Dihydroneopterin <=> Glycolaldehyde + 6-(Hydroxymethyl)-7,8-dihydropterin (R03504, EC 4.1.2.25). Catalysed by 7,8-dihydroneopterin aldolase/epimerase/oxygenase: PMA3_27595.
8) 6-(Hydroxymethyl)-7,8-dihydropterin => 6-Hydroxymethyl-7,8-dihydropterin diphosphate. ATP + 6-(Hydroxymethyl)-7,8-dihydropterin <=> AMP + 6-Hydroxymethyl-7,8-dihydropterin diphosphate (R03503, EC 2.7.6.3). Catalysed by 2-amino-4-hydroxy-6-hydroxymethyldihydropteridine diphosphokinase: PMA3_03460, PMA3_27590.
9) From the product of step 7: 6-(Hydroxymethyl)-7,8-dihydropterin => Dihydropteroate. 6-(Hydroxymethyl)-7,8-dihydropterin + 4-Aminobenzoate <=> Dihydropteroate + H2O (R03066, EC 2.5.1.15). Catalysed by dihydropteroate synthase: folP (PMA3_25510).
10) From the product of step 8: 6-Hydroxymethyl-7,8-dihydropterin diphosphate => Dihydropteroate. 6-Hydroxymethyl-7,8-dihydropterin diphosphate + 4-Aminobenzoate <=> Diphosphate + Dihydropteroate (R03067, EC 2.5.1.15). Catalysed by dihydropteroate synthase: folP.
11) Dihydropteroate => Dihydrofolate. ATP + Dihydropteroate + L-Glutamate <=> ADP + Orthophosphate + Dihydrofolate (R02237, EC 6.3.2.12, 6.3.2.17). Catalysed by dihydrofolate synthase / folylpolyglutamate synthase: PMA3_09055.
12) Dihydrofolate <=> Tetrahydrofolate. Tetrahydrofolate + NAD+ <=> Dihydrofolate + NADH + H+ (R00936, EC 1.5.1.3). Catalysed by dihydrofolate reductase: PMA3_28660; dihydromonapterin reductase / dihydrofolate reductase: PMA3_24870. Alternatively: Tetrahydrofolate + NADP+ <=> Dihydrofolate + NADPH + H+ (R00939, EC 1.5.1.3). Catalysed by dihydrofolate reductase: PMA3_28660; dihydromonapterin reductase / dihydrofolate reductase: PMA3_24870.

## Reaction sequence 2
1) GTP => Formamidopyrimidine nucleoside triphosphate. Reaction R00428 (PMA3_07845, PMA3_24875), as in step 1 of reaction sequence 1.
2) Formamidopyrimidine nucleoside triphosphate => 2,5-Diaminopyrimidine nucleoside triphosphate. Reaction R05046 (PMA3_07845, PMA3_24875), as in step 2 of reaction sequence 1.
3) 2,5-Diaminopyrimidine nucleoside triphosphate => 2,5-Diamino-6-(5'-triphosphoryl-3',4'-trihydroxy-2'-oxopentyl)-amino-4-oxopyrimidine. Reaction R05048 (PMA3_07845, PMA3_24875), as in step 3 of reaction sequence 1.
4) 2,5-Diamino-6-(5'-triphosphoryl-3',4'-trihydroxy-2'-oxopentyl)-amino-4-oxopyrimidine => 7,8-Dihydroneopterin 3'-triphosphate. Reaction R04639 (PMA3_07845, PMA3_24875), as in step 4 of reaction sequence 1.
5) 7,8-Dihydroneopterin 3'-triphosphate => 6-Carboxy-5,6,7,8-tetrahydropterin. 7,8-Dihydroneopterin 3'-triphosphate + H2O <=> 6-Carboxy-5,6,7,8-tetrahydropterin + Acetaldehyde + Triphosphate (R09959, EC 4.1.2.50). Catalysed by 6-pyruvoyltetrahydropterin/6-carboxytetrahydropterin synthase: PMA3_19955.
6) 6-Carboxy-5,6,7,8-tetrahydropterin => 7-Carboxy-7-carbaguanine. 6-Carboxy-5,6,7,8-tetrahydropterin <=> 7-Carboxy-7-carbaguanine + Ammonia (R10002, EC 4.3.99.3). Catalysed by 7-carboxy-7-deazaguanine synthase: PMA3_23200.
7) 7-Carboxy-7-carbaguanine => 7-Cyano-7-carbaguanine. 2 ATP + Ammonia + 7-Carboxy-7-carbaguanine <=> 2 AMP + 2 Diphosphate + 7-Cyano-7-carbaguanine (R09978, EC 6.3.4.20). Catalysed by 7-cyano-7-deazaguanine synthase: PMA3_01580, PMA3_23195.
8) 7-Cyano-7-carbaguanine => 7-Aminomethyl-7-carbaguanine. 7-Aminomethyl-7-carbaguanine + 2 NADP+ <=> 7-Cyano-7-carbaguanine + 2 NADPH + 2 H+ (R07605, EC 1.7.1.13). Catalysed by 7-cyano-7-deazaguanine reductase: PMA3_08720.

## Reaction sequence 3
1) GTP => (8S)-3',8-Cyclo-7,8-dihydroguanosine 5'-triphosphate. GTP + S-Adenosyl-L-methionine + Reduced acceptor <=> (8S)-3',8-Cyclo-7,8-dihydroguanosine 5'-triphosphate + 5'-Deoxyadenosine + L-Methionine + Acceptor (R09394, EC 4.1.99.22). Catalysed by GTP 3',8-cyclase: PMA3_16155, PMA3_06660.
2) (8S)-3',8-Cyclo-7,8-dihydroguanosine 5'-triphosphate => Precursor Z. (8S)-3',8-Cyclo-7,8-dihydroguanosine 5'-triphosphate + H2O <=> Precursor Z + Diphosphate (R11372, EC 4.6.1.17). Catalysed by cyclic pyranopterin monophosphate synthase: moaC (PMA3_24565).
3) Precursor Z => Molybdopterin. Precursor Z + 2 Thiocarboxy-[sulfur-carrier protein] <=> Molybdopterin + 2 Sulfur-carrier protein (R09395, EC 2.8.1.12). Catalysed by molybdopterin synthase catalytic subunit: PMA3_24555.
4) Molybdopterin => Adenylated molybdopterin. ATP + Molybdopterin <=> Diphosphate + Adenylated molybdopterin (R09726, EC 2.7.7.75). Catalysed by molybdopterin adenylyltransferase: PMA3_16235, PMA3_07170.
5) Adenylated molybdopterin => Molybdoenzyme molybdenum cofactor. Adenylated molybdopterin + Molybdate <=> Molybdoenzyme molybdenum cofactor + AMP + H2O (R09735, EC 2.10.1.1). Catalysed by molybdopterin molybdotransferase: PMA3_16230, PMA3_07175.

## Further reactions
- GTP => 2,5-Diamino-6-(5-phospho-D-ribosylamino)pyrimidin-4(3H)-one. GTP + 4 H2O <=> Formate + 2,5-Diamino-6-(5-phospho-D-ribosylamino)pyrimidin-4(3H)-one + 2 Orthophosphate (R00425, EC 3.5.4.25). Catalysed by GTP cyclohydrolase II: PMA3_26905; 3,4-dihydroxy 2-butanone 4-phosphate synthase / GTP cyclohydrolase II: PMA3_11220, PMA3_26935.
- 7,8-Dihydroneopterin 3'-triphosphate => 6-Pyruvoyltetrahydropterin. 7,8-Dihydroneopterin 3'-triphosphate <=> 6-Pyruvoyltetrahydropterin + Triphosphate (R04286, EC 4.2.3.12). Catalysed by 6-pyruvoyltetrahydropterin/6-carboxytetrahydropterin synthase: PMA3_19955.
- 7,8-Dihydroneopterin 3'-triphosphate <=> 7,8-Dihydromonapterin 3'-triphosphate (R11082, EC 5.1.99.7). Catalysed by D-erythro-7,8-dihydroneopterin triphosphate epimerase: folX (PMA3_24880).
- 7,8-Dihydroneopterin => 7,8-Dihydroxanthopterin. 7,8-Dihydroneopterin + Oxygen <=> 7,8-Dihydroxanthopterin + Formate + Glycolaldehyde (R11037, EC 1.13.11.81). Catalysed by 7,8-dihydroneopterin aldolase/epimerase/oxygenase: PMA3_27595.
- 7,8-Dihydroneopterin <=> 7,8-Dihydromonapterin (R11073, EC 5.1.99.8). Catalysed by 7,8-dihydroneopterin aldolase/epimerase/oxygenase: PMA3_27595.
- 7,8-Dihydromonapterin => 5,6,7,8-Tetrahydromonapterin. 5,6,7,8-Tetrahydromonapterin + NADP+ <=> 7,8-Dihydromonapterin + NADPH + H+ (R11019, EC 1.5.1.50). Catalysed by dihydromonapterin reductase / dihydrofolate reductase: PMA3_24870.
- Dihydrofolate <=> Folate. Dihydrofolate + NAD+ <=> Folate + NADH + H+ (R02235, EC 1.5.1.3). Catalysed by dihydrofolate reductase: PMA3_28660.
- Folate => Tetrahydrofolate. Tetrahydrofolate + 2 NAD+ <=> Folate + 2 NADH + 2 H+ (R00937, EC 1.5.1.3). Catalysed by dihydrofolate reductase: PMA3_28660.
- Tetrahydrofolate <=> THF-L-glutamate. ATP + Tetrahydrofolate + L-Glutamate <=> ADP + Orthophosphate + THF-L-glutamate (R00942, EC 6.3.2.17). Catalysed by dihydrofolate synthase / folylpolyglutamate synthase: PMA3_09055.
- Folate => Tetrahydrofolate. Tetrahydrofolate + 2 NADP+ <=> Folate + 2 NADPH + 2 H+ (R00940, EC 1.5.1.3). Catalysed by dihydrofolate reductase: PMA3_28660.
- Dihydrofolate <=> Folate. Dihydrofolate + NADP+ <=> Folate + NADPH + H+ (R02236, EC 1.5.1.3). Catalysed by dihydrofolate reductase: PMA3_28660.
- Tetrahydrobiopterin => 4a-Hydroxytetrahydrobiopterin. L-Phenylalanine + Tetrahydrobiopterin + Oxygen <=> L-Tyrosine + 4a-Hydroxytetrahydrobiopterin (R07211, EC 1.14.16.1). Catalysed by phenylalanine-4-hydroxylase: phhA (PMA3_21805).
- 4a-Hydroxytetrahydrobiopterin => Dihydrobiopterin. 4a-Hydroxytetrahydrobiopterin <=> Dihydrobiopterin + H2O (R04734, EC 4.2.1.96). Catalysed by 4a-hydroxytetrahydrobiopterin dehydratase: phhB (PMA3_21810).
- 7,8-Dihydrobiopterin => Tetrahydrobiopterin. Tetrahydrobiopterin + NADP+ <=> 7,8-Dihydrobiopterin + NADPH + H+ (R11765, EC 1.5.1.3). Catalysed by dihydrofolate reductase: PMA3_28660.
- Molybdoenzyme molybdenum cofactor => Guanylyl molybdenum cofactor. Molybdoenzyme molybdenum cofactor + GTP <=> Guanylyl molybdenum cofactor + Diphosphate (R11581, EC 2.7.7.77). Catalysed by molybdenum cofactor guanylyltransferase: PMA3_07165.
- Molybdoenzyme molybdenum cofactor => Cytidylyl molybdenum cofactor. Molybdoenzyme molybdenum cofactor + CTP <=> Cytidylyl molybdenum cofactor + Diphosphate (R11582, EC 2.7.7.76). Catalysed by molybdenum cofactor cytidylyltransferase: PMA3_06200.
- Chorismate => 4-Amino-4-deoxychorismate. Chorismate + L-Glutamine <=> 4-Amino-4-deoxychorismate + L-Glutamate (R01716, EC 2.6.1.85). Catalysed by para-aminobenzoate synthetase component I: pabB (PMA3_20510).
- 4-Amino-4-deoxychorismate => 4-Aminobenzoate. 4-Amino-4-deoxychorismate <=> 4-Aminobenzoate + Pyruvate (R05553, EC 4.1.3.38). Catalysed by 4-amino-4-deoxychorismate lyase: PMA3_06265.
- THF-polyglutamate <=> THF-polyglutamate. ATP + THF-polyglutamate(n) + L-Glutamate <=> ADP + Orthophosphate + THF-polyglutamate(n+1) (R04241, EC 6.3.2.17). Catalysed by dihydrofolate synthase / folylpolyglutamate synthase: PMA3_09055.

Name of this pathway: Folate biosynthesis - Pseudomonas silesiensis
KEGG pathway psil00790
Class: Metabolism > Metabolism of cofactors and vitamins

## Modules complete in this genome
- Tetrahydrofolate biosynthesis, GTP => THF (M00126)
- Molybdenum cofactor biosynthesis, GTP => molybdenum cofactor (M00880)
- PreQ1 biosynthesis, GTP => 7-Aminomethyl-7-deazaguanine (M00988)
